L-histidine biosynthesis in Catellatospora bangladeshensis

Class: Amino-acid biosynthesis. Proteins placed by automatic annotation (unreviewed entries).

Sub-pathway: L-histidine from 5-phospho-alpha-D-ribose 1-diphosphate
Step 1 of 9: ATP phosphoribosyltransferase (EC 2.4.2.17). Genes: hisG (Cba03nite_77060, A0A8J3JK70)
  1-(5-phospho-beta-D-ribosyl)-ATP + diphosphate = 5-phospho-alpha-D-ribose 1-diphosphate + ATP [RHEA:18473]
Step 2 of 9: phosphoribosyl-ATP diphosphatase (EC 3.6.1.31). Genes: hisE (Cba03nite_77050, A0A8J3JSR3)
  1-(5-phospho-beta-D-ribosyl)-ATP + H2O = 1-(5-phospho-beta-D-ribosyl)-5'-AMP + diphosphate + H(+) [RHEA:22828]
Step 3 of 9: phosphoribosyl-AMP cyclohydrolase (EC 3.5.4.19); phosphoribosyl-ATP diphosphatase (EC 3.6.1.31). Genes: hisI (Cba03nite_04530, A0A8J3JL29)
  1-(5-phospho-beta-D-ribosyl)-5'-AMP + H2O = 1-(5-phospho-beta-D-ribosyl)-5-[(5-phospho-beta-D-ribosylamino)methylideneamino]imidazole-4-carboxamide [RHEA:20049]
  1-(5-phospho-beta-D-ribosyl)-ATP + H2O = 1-(5-phospho-beta-D-ribosyl)-5'-AMP + diphosphate + H(+) [RHEA:22828]
Step 4 of 9: 1-(5-phosphoribosyl)-5-[(5-phosphoribosylamino)methylideneamino]imidazole-4-carboxamide isomerase (EC 5.3.1.16). Genes: priA_1 (Cba03nite_04180, A0A8J3JJ33)
  1-(5-phospho-beta-D-ribosyl)-5-[(5-phospho-beta-D-ribosylamino)methylideneamino]imidazole-4-carboxamide = 5-[(5-phospho-1-deoxy-D-ribulos-1-ylimino)methylamino]-1-(5-phospho-beta-D-ribosyl)imidazole-4-carboxamide [RHEA:15469]
Step 5 of 9: imidazole glycerol-phosphate synthase (EC 4.3.2.10). Genes: hisF (Cba03nite_04210, A0A8J3JEI0)
  5-[(5-phospho-1-deoxy-D-ribulos-1-ylimino)methylamino]-1-(5-phospho-beta-D-ribosyl)imidazole-4-carboxamide + L-glutamine = D-erythro-1-(imidazol-4-yl)glycerol 3-phosphate + 5-amino-1-(5-phospho-beta-D-ribosyl)imidazole-4-carboxamide + L-glutamate + H(+) [RHEA:24793]
Step 5 of 9: imidazole glycerol-phosphate synthase (EC 4.3.2.10); glutaminase (EC 3.5.1.2). Genes: hisH (Cba03nite_04160, A0A8J3J6L5)
  5-[(5-phospho-1-deoxy-D-ribulos-1-ylimino)methylamino]-1-(5-phospho-beta-D-ribosyl)imidazole-4-carboxamide + L-glutamine = D-erythro-1-(imidazol-4-yl)glycerol 3-phosphate + 5-amino-1-(5-phospho-beta-D-ribosyl)imidazole-4-carboxamide + L-glutamate + H(+) [RHEA:24793]
  L-glutamine + H2O = L-glutamate + NH4(+) [RHEA:15889]
Step 6 of 9: imidazoleglycerol-phosphate dehydratase (EC 4.2.1.19). Genes: hisB (Cba03nite_04150, A0A8J3JEA2)
  D-erythro-1-(imidazol-4-yl)glycerol 3-phosphate = 3-(imidazol-4-yl)-2-oxopropyl phosphate + H2O [RHEA:11040]
Step 7 of 9: histidinol-phosphate transaminase (EC 2.6.1.9). Genes: hisC_1 (Cba03nite_04140, A0A8J3JHH1)
  L-histidinol phosphate + 2-oxoglutarate = 3-(imidazol-4-yl)-2-oxopropyl phosphate + L-glutamate [RHEA:23744]
Step 8 of 9: histidinol-phosphatase (EC 3.1.3.15). Genes: hisN (Cba03nite_12160, A0A8J3JG42)
  L-histidinol phosphate + H2O = L-histidinol + phosphate [RHEA:14465]
Step 9 of 9: histidinol dehydrogenase (EC 1.1.1.23). Genes: hisD_1 (Cba03nite_04130, A0A8J3JAB0)
  L-histidinol + 2 NAD(+) + H2O = L-histidine + 2 NADH + 3 H(+) [RHEA:20641]

Not placed at a step:
Other members. Genes: hisD_2 (Cba03nite_43360, A0A8J3JLY5)
